Organism: Colletotrichum sojae. Proteins placed by automatic annotation (unreviewed entries).

Sub-pathway: GMP from XMP (L-Gln route)
Step 1 of 1: GMP synthase (glutamine-hydrolyzing) (EC 6.3.5.2). Genes: CSOJ01_04132 (A0A8H6JKE8)
  XMP + L-glutamine + ATP + H2O = GMP + L-glutamate + AMP + diphosphate + 2 H(+) [RHEA:11680]

Pathway: GMP biosynthesis (purine metabolism) in Colletotrichum sojae.
